Aminoacyl-tRNA biosynthesis - Halodesulfurarchaeum formicicum HTSR1
KEGG pathway halh00970
Organism: Halodesulfurarchaeum formicicum HTSR1 (Prokaryotes > Archaea > Methanobacteriota > Halodesulfurarchaeum)
Genes are placed on KEGG's reference pathway by orthology. The organism may not use every step.
Class: Genetic Information Processing > Translation

Reactions:
- L-Tyrosine => L-Tyrosyl-tRNA(Tyr). ATP + L-Tyrosine + tRNA(Tyr) <=> AMP + Diphosphate + L-Tyrosyl-tRNA(Tyr) (R02918, EC 6.1.1.1). Catalysed by tyrosyl-tRNA synthetase: HTSR_0172.
- L-Alanine => L-Alanyl-tRNA. ATP + L-Alanine + tRNA(Ala) <=> AMP + Diphosphate + L-Alanyl-tRNA (R03038, EC 6.1.1.7). Catalysed by alanyl-tRNA synthetase: alaS2 (HTSR_2011), alaS (HTSR_0570).
- L-Arginine => L-Arginyl-tRNA(Arg). ATP + L-Arginine + tRNA(Arg) <=> AMP + Diphosphate + L-Arginyl-tRNA(Arg) (R03646, EC 6.1.1.19). Catalysed by arginyl-tRNA synthetase: argS (HTSR_1796).
- L-Aspartate => L-Aspartyl-tRNA(Asn). ATP + L-Aspartate + tRNA(Asn) <=> AMP + Diphosphate + L-Aspartyl-tRNA(Asn) (R03647, EC 6.1.1.23). Catalysed by nondiscriminating aspartyl-tRNA synthetase: aspC6 (HTSR_1476).
- L-Asparaginyl-tRNA(Asn) => L-Aspartyl-tRNA(Asn). L-Asparaginyl-tRNA(Asn) + L-Glutamate + Orthophosphate + ADP <=> L-Aspartyl-tRNA(Asn) + L-Glutamine + ATP + H2O (R04212, EC 6.3.5.6). Catalysed by aspartyl-tRNA(Asn)/glutamyl-tRNA(Gln) amidotransferase subunit A: gatA (HTSR_1297); aspartyl-tRNA(Asn)/glutamyl-tRNA(Gln) amidotransferase subunit B: gatB (HTSR_1416); aspartyl-tRNA(Asn)/glutamyl-tRNA(Gln) amidotransferase subunit C: gatC (HTSR_1298).
- L-Cysteine => L-Cysteinyl-tRNA(Cys). ATP + L-Cysteine + tRNA(Cys) <=> AMP + Diphosphate + L-Cysteinyl-tRNA(Cys) (R03650, EC 6.1.1.16). Catalysed by cysteinyl-tRNA synthetase: cysS (HTSR_1280).
- Glutaminyl-tRNA => L-Glutamyl-tRNA(Gln). Glutaminyl-tRNA + L-Glutamate + Orthophosphate + ADP <=> L-Glutamyl-tRNA(Gln) + L-Glutamine + ATP + H2O (R03905, EC 6.3.5.7). Catalysed by aspartyl-tRNA(Asn)/glutamyl-tRNA(Gln) amidotransferase subunit A: gatA; aspartyl-tRNA(Asn)/glutamyl-tRNA(Gln) amidotransferase subunit B: gatB; aspartyl-tRNA(Asn)/glutamyl-tRNA(Gln) amidotransferase subunit C: gatC; glutamyl-tRNA(Gln) amidotransferase subunit E: gatE (HTSR_1076); glutamyl-tRNA(Gln) amidotransferase subunit D: gatD (HTSR_1869).
- Glycine => Glycyl-tRNA(Gly). ATP + Glycine + tRNA(Gly) <=> AMP + Diphosphate + Glycyl-tRNA(Gly) (R03654, EC 6.1.1.14). Catalysed by glycyl-tRNA synthetase: HTSR_0043.
- L-Histidine => L-Histidyl-tRNA(His). ATP + L-Histidine + tRNA(His) <=> AMP + Diphosphate + L-Histidyl-tRNA(His) (R03655, EC 6.1.1.21). Catalysed by histidyl-tRNA synthetase: HTSR_0123.
- L-Isoleucine => L-Isoleucyl-tRNA(Ile). ATP + L-Isoleucine + tRNA(Ile) <=> AMP + Diphosphate + L-Isoleucyl-tRNA(Ile) (R03656, EC 6.1.1.5). Catalysed by isoleucyl-tRNA synthetase: HTSR_0095.
- L-Leucine => L-Leucyl-tRNA. ATP + L-Leucine + tRNA(Leu) <=> AMP + Diphosphate + L-Leucyl-tRNA (R03657, EC 6.1.1.4). Catalysed by leucyl-tRNA synthetase: leuS (HTSR_0179).
- L-Lysine => L-Lysyl-tRNA. ATP + L-Lysine + tRNA(Lys) <=> AMP + Diphosphate + L-Lysyl-tRNA (R03658, EC 6.1.1.6). Catalysed by lysyl-tRNA synthetase, class I: lysS (HTSR_1949).
- L-Methionine => L-Methionyl-tRNA. ATP + L-Methionine + tRNA(Met) <=> AMP + Diphosphate + L-Methionyl-tRNA (R03659, EC 6.1.1.10). Catalysed by methionyl-tRNA synthetase: metG (HTSR_1428).
- L-Phenylalanine => L-Phenylalanyl-tRNA(Phe). ATP + L-Phenylalanine + tRNA(Phe) <=> AMP + Diphosphate + L-Phenylalanyl-tRNA(Phe) (R03660, EC 6.1.1.20). Catalysed by phenylalanyl-tRNA synthetase alpha chain: pheS (HTSR_0187); phenylalanyl-tRNA synthetase beta chain: pheT (HTSR_0188).
- L-Proline => L-Prolyl-tRNA(Pro). ATP + L-Proline + tRNA(Pro) <=> AMP + Diphosphate + L-Prolyl-tRNA(Pro) (R03661, EC 6.1.1.15). Catalysed by prolyl-tRNA synthetase: proS (HTSR_1270).
- L-Serine => L-Seryl-tRNA(Ser). ATP + L-Serine + tRNA(Ser) <=> AMP + Diphosphate + L-Seryl-tRNA(Ser) (R03662, EC 6.1.1.11). Catalysed by seryl-tRNA synthetase: serS (HTSR_1903).
- L-Threonine => L-Threonyl-tRNA(Thr). ATP + L-Threonine + tRNA(Thr) <=> AMP + Diphosphate + L-Threonyl-tRNA(Thr) (R03663, EC 6.1.1.3). Catalysed by threonyl-tRNA synthetase: thrS (HTSR_0284).
- L-Tryptophan => L-Tryptophanyl-tRNA(Trp). ATP + L-Tryptophan + tRNA(Trp) <=> AMP + Diphosphate + L-Tryptophanyl-tRNA(Trp) (R03664, EC 6.1.1.2). Catalysed by tryptophanyl-tRNA synthetase: HTSR_0186.
- L-Valine => L-Valyl-tRNA(Val). ATP + L-Valine + tRNA(Val) <=> AMP + Diphosphate + L-Valyl-tRNA(Val) (R03665, EC 6.1.1.9). Catalysed by valyl-tRNA synthetase: valS (HTSR_1631).
- L-Aspartate => L-Aspartyl-tRNA(Asp). tRNA(Asp) + L-Aspartate + ATP <=> L-Aspartyl-tRNA(Asp) + Diphosphate + AMP (R05577, EC 6.1.1.23). Catalysed by nondiscriminating aspartyl-tRNA synthetase: aspC6.
- L-Glutamate => L-Glutamyl-tRNA(Glu). tRNA(Glu) + L-Glutamate + ATP <=> L-Glutamyl-tRNA(Glu) + Diphosphate + AMP (R05578, EC 6.1.1.17). Catalysed by glutamyl-tRNA synthetase: HTSR_0761.
- L-Serine => L-Seryl-tRNA(Sec). ATP + L-Serine + tRNA(Sec) <=> AMP + Diphosphate + L-Seryl-tRNA(Sec) (R08218, EC 6.1.1.11). Catalysed by seryl-tRNA synthetase: serS.

Other genes on the map:
- HTSR_1247: tRNA-Ala [K14218]
- HTSR_0194: tRNA-Ala [K14218]
- HTSR_1564: tRNA-Ala [K14218]
- HTSR_1626: tRNA-Arg [K14219]
- HTSR_1779: tRNA-Arg [K14219]
- HTSR_0806: tRNA-Arg [K14219]
- HTSR_1201: tRNA-Arg [K14219]
- HTSR_1786: tRNA-Asn [K14220]
- HTSR_1537: tRNA-Asp [K14221]
- HTSR_0202: tRNA-Cys [K14222]
- HTSR_0015: tRNA-Gln [K14223]
- HTSR_0993: tRNA-Gln [K14223]
- HTSR_0618: tRNA-Glu [K14224]
- HTSR_1101: tRNA-Glu [K14224]
- HTSR_0328: tRNA-Gly [K14225]
- HTSR_0802: tRNA-Gly [K14225]
- HTSR_1942: tRNA-Gly [K14225]
- HTSR_0111: tRNA-His [K14226]
- HTSR_1824: tRNA-Ile [K14227]
- HTSR_1997: tRNA-Leu [K14228]
- HTSR_0576: tRNA-Leu [K14228]
- HTSR_0664: tRNA-Leu [K14228]
- HTSR_0773: tRNA-Leu [K14228]
- HTSR_0700: tRNA-Leu [K14228]
- HTSR_0952: tRNA-Lys [K14229]
- HTSR_1653: tRNA-Lys [K14229]
- HTSR_1787: tRNA-Met [K14230]
- HTSR_1049: tRNA-Met [K14230]
- HTSR_0484: tRNA-Met [K14230]
- HTSR_0267: tRNA-Phe [K14231]
- HTSR_0147: tRNA-Pro [K14232]
- HTSR_0105: tRNA-Pro [K14232]
- HTSR_0455: tRNA-Pro [K14232]
- HTSR_0778: tRNA-Ser [K14233]
- HTSR_1497: tRNA-Ser [K14233]
- HTSR_1883: tRNA-Ser [K14233]
- HTSR_0721: tRNA-Ser [K14233]
- HTSR_1062: tRNA-Thr [K14234]
- HTSR_1207: tRNA-Thr [K14234]
- HTSR_1939: tRNA-Thr [K14234]
- HTSR_1505: tRNA-Tyr [K14236]
- HTSR_0511: tRNA-Val [K14237]
- HTSR_0476: tRNA-Val [K14237]
- HTSR_1735: tRNA-Val [K14237]
